Pathway: PD-L1 expression and PD-1 checkpoint pathway in cancer - Panthera tigris altaica (Amur tiger)
KEGG pathway ptg05235
Organism: Panthera tigris altaica (Amur tiger) (Eukaryotes > Animals > Mammals > Carnivora)
Projected from a reference pathway through KEGG orthologs, so not all of it need apply to this organism.
Class: Human Diseases > Cancer: overview

Interactions and regulation (reference wiring, genes placed by orthology):
- HIF1A induces expression of CD274.
- EGF activates EGFR.
- EGFR activates HRAS/KRAS/NRAS and PIK3CD group (PIK3CD, PIK3CA, PIK3CB, PIK3R3, PIK3R1, PIK3R2).
- PIK3CD group activates Phosphatidylinositol-3,4,5-trisphosphate.
- Phosphatidylinositol-3,4,5-trisphosphate activates AKT3/AKT2.
- AKT3/AKT2 activates CHUK/IKBKB/IKBKG by phosphorylation.
- AKT3/AKT2 indirectly activates MTOR.
- MTOR activates RPS6KB2/RPS6KB1 by phosphorylation.
- CHUK/IKBKB/IKBKG phosphorylates NFKBIB/NFKBIA/NFKBIE.
- NFKBIB/NFKBIA/NFKBIE dissociates from NFKB1/RELA.
- NFKB1/RELA induces expression of CD274.
- HRAS/KRAS/NRAS activates RAF1.
- RAF1 activates MAP2K1/MAP2K2 by phosphorylation.
- MAP2K1/MAP2K2 activates MAPK3/MAPK1 by phosphorylation.
- MAPK3/MAPK1 activates FOS/JUN.
- FOS/JUN induces expression of CD274.
- EML4/ALK activates HRAS/KRAS/NRAS and PIK3CD group.
- PTEN has lost its interaction with Phosphatidylinositol-3,4,5-trisphosphate.
- IFNG activates IFNGR1/IFNGR2.
- IFNGR1/IFNGR2 activates HRAS/KRAS/NRAS, PIK3CD group and JAK1/JAK2.
- JAK1/JAK2 activates STAT1/STAT3 by phosphorylation.
- STAT1/STAT3 induces expression of CD274.
- TLR4 group (TLR4, TLR9, 102962241 [TLR2], 102964242 [TLR2]) activates the complex of MYD88 + TIRAP and the complex of TICAM1 + TICAM2.
- The complex of MYD88 + TIRAP indirectly activates TRAF6.
- TRAF6 indirectly activates MAP2K1/MAP2K2.
- MAPK3/MAPK1 activates NFATC2/NFATC3.
- NFATC2/NFATC3 induces expression of CD274.
- The complex of TICAM1 + TICAM2 indirectly activates CHUK/IKBKB/IKBKG.
- NFKB1/RELA dissociates from NFKBIB/NFKBIA/NFKBIE.
- CD4 binds LCK.
- LCK activates ZAP70 by phosphorylation.
- ZAP70 activates LAT by phosphorylation.
- LAT binds PLCG1.
- PLCG1 activates D-myo-Inositol 1,4,5-trisphosphate and Diacylglycerol.
- Diacylglycerol activates RASGRP1.
- RASGRP1 activates HRAS/KRAS/NRAS.
- MAPK3/MAPK1 activates FOS/JUN by phosphorylation.
- PTPN6/PTPN11/102954137 [PTPN11] indirectly induces expression of BATF2/BATF/BATF3.
- PTPN6/PTPN11/102954137 [PTPN11] indirectly inhibits CSNK2A2/CSNK2A1/CSNK2B.
- PTPN6/PTPN11/102954137 [PTPN11] inhibits PIK3CD group, ZAP70 and MAPK3/MAPK1 by dephosphorylation.
- CSNK2A2/CSNK2A1/CSNK2B inhibits PTEN.
- PTEN inhibits Phosphatidylinositol-3,4,5-trisphosphate by dephosphorylation.
- AKT3/AKT2 activates JUN.
- JUN activates FOS/JUN.
- CD247 indirectly activates PIK3CD group.
- CD247 activates MAP3K3.
- MAP3K3 activates MAP2K3 and MAP2K6 by phosphorylation.
- MAP2K6 activates MAPK12 group (MAPK12, MAPK11, MAPK13, MAPK14) by phosphorylation.
- MAP2K3 activates MAPK12 group by phosphorylation.
- Calcium cation activates PPP3CC group (PPP3CC, PPP3CA, PPP3CB, PPP3R1, PPP3R2) and RASGRP1.
- PPP3CC group activates NFATC2/NFATC3 by dephosphorylation.
- CD28 activates PIK3CD group.

Genes:
- PIK3CD (102953082): phosphatidylinositol-4,5-bisphosphate 3-kinase catalytic subunit delta [K00922; EC 2.7.1.153]
- PIK3CA (102965070): phosphatidylinositol-4,5-bisphosphate 3-kinase catalytic subunit alpha [K00922; EC 2.7.1.153]
- PIK3CB (102972487): phosphatidylinositol-4,5-bisphosphate 3-kinase catalytic subunit beta [K00922; EC 2.7.1.153]
- PTEN (102972446): phosphatase and tensin homolog [K01110; EC 3.1.3.16, 3.1.3.48, 3.1.3.67]
- PLCG1 (102952137): phospholipase C gamma 1 [K01116; EC 3.1.4.11]
- NFKB1 (102964232): nuclear factor kappa B subunit 1 [K02580]
- NFKBIB (102948803): NFKB inhibitor beta [K02581]
- PIK3R3 (102949853): phosphoinositide-3-kinase regulatory subunit 3 [K02649]
- PIK3R1 (102952993): phosphoinositide-3-kinase regulatory subunit 1 [K02649]
- PIK3R2 (102967709): phosphoinositide-3-kinase regulatory subunit 2 [K02649]
- HRAS (102952119): HRas proto-oncogene, GTPase [K02833]
- CSNK2A2 (102963968): casein kinase 2 alpha 2 [K03097; EC 2.7.11.1]
- CSNK2A1 (102969391): casein kinase 2 alpha 1 [K03097; EC 2.7.11.1]
- CSNK2B (102953509): casein kinase 2 beta [K03115]
- TRAF6 (102960157): TNF receptor associated factor 6 [K03175; EC 2.3.2.27]
- PPP3CC (102949359): protein phosphatase 3 catalytic subunit gamma [K04348; EC 3.1.3.16]
- PPP3CA (102952632): protein phosphatase 3 catalytic subunit alpha [K04348; EC 3.1.3.16]
- PPP3CB (102963447): protein phosphatase 3 catalytic subunit beta [K04348; EC 3.1.3.16]
- RASGRP1 (102957207): RAS guanyl-releasing protein 1 [K04350]
- EGF (102959656): epidermal growth factor [K04357]
- EGFR (102967370): epidermal growth factor receptor [K04361; EC 2.7.10.1]
- RAF1 (102955852): Raf-1 proto-oncogene, serine/threonine kinase [K04366; EC 2.7.11.1]
- MAP2K1 (102969757): mitogen-activated protein kinase kinase 1 [K04368; EC 2.7.12.2]
- MAP2K2 (102956808): mitogen-activated protein kinase kinase 2 [K04369; EC 2.7.12.2]
- MAPK3 (102960964): mitogen-activated protein kinase 3 [K04371; EC 2.7.11.24]
- MAPK1 (102964841): mitogen-activated protein kinase 1 [K04371; EC 2.7.11.24]
- FOS (102952769): Fos proto-oncogene, AP-1 transcription factor subunit [K04379]
- MAP3K3 (102966576): mitogen-activated protein kinase kinase kinase 3 [K04421; EC 2.7.11.25]
- MAP2K3 (102949954): mitogen-activated protein kinase kinase 3 [K04432; EC 2.7.12.2]
- MAP2K6 (102966485): mitogen-activated protein kinase kinase 6 [K04433; EC 2.7.12.2]
- MAPK12 (102960306): mitogen-activated protein kinase 12 [K04441; EC 2.7.11.24]
- MAPK11 (102960590): mitogen-activated protein kinase 11 [K04441; EC 2.7.11.24]
- MAPK13 (102968191): mitogen-activated protein kinase 13 [K04441; EC 2.7.11.24]
- MAPK14 (102968482): mitogen-activated protein kinase 14 [K04441; EC 2.7.11.24]
- JAK2 (102950330): Janus kinase 2 [K04447; EC 2.7.10.2]
- JUN (102958666): Jun proto-oncogene, AP-1 transcription factor subunit [K04448]
- AKT3 (102952603): AKT serine/threonine kinase 3 [K04456; EC 2.7.11.1]
- AKT2 (102954757): AKT serine/threonine kinase 2 [K04456; EC 2.7.11.1]
- CHUK (102949289): conserved helix-loop-helix ubiquitous kinase [K04467; EC 2.7.11.10]
- IFNG (102963756): interferon gamma [K04687]
- RPS6KB2 (102950850): ribosomal protein S6 kinase B2 [K04688; EC 2.7.11.1]
- RPS6KB1 (102960736): ribosomal protein S6 kinase B1 [K04688; EC 2.7.11.1]
- STAT3 (102957987): signal transducer and activator of transcription 3 [K04692]
- MYD88 (102952059): myeloid differentiation primary response 88 [K04729]
- NFKBIA (102956127): NFKB inhibitor alpha [K04734]
- RELA (102951132): RELA proto-oncogene, NF-kB subunit [K04735]
- ALK (102970257): anaplastic lymphoma receptor tyrosine kinase [K05119; EC 2.7.10.1]
- IFNGR1 (102952498): interferon gamma receptor 1 [K05132]
- IFNGR2 (102955729): interferon gamma receptor 2 [K05133]
- TIRAP (102970131): TIR domain containing adaptor protein [K05403]
- TICAM2 (102964637): TRIF-related adaptor molecule [K05409]
- PTPN6 (102951517): protein tyrosine phosphatase, non-receptor type 6 [K05697; EC 3.1.3.48]
- TICAM1 (102951327): toll like receptor adaptor molecule 1 [K05842]
- LCK (102967826): LCK proto-oncogene, Src family tyrosine kinase [K05856; EC 2.7.10.2]
- NFKBIE (102956483): NFKB inhibitor epsilon [K05872]
- PPP3R1 (102965200): protein phosphatase 3 regulatory subunit B, alpha [K06268]
- PPP3R2 (102967427): protein phosphatase 3 regulatory subunit B, beta [K06268]
- CD3D (102969057): CD3d molecule [K06450]
- CD3E (102969557): CD3e molecule [K06451]
- CD3G (102968170): CD3g molecule [K06452]
- CD247 (102948605): CD247 molecule [K06453]
- CD4 (102954103): CD4 molecule [K06454]
- CD28 (102954958): CD28 molecule [K06470]
- CD274 (102949251): programmed cell death 1 ligand 1 [K06745]
- MTOR (102967196): mechanistic target of rapamycin [K07203; EC 2.7.11.1]
- IKBKB (102963734): inhibitor of nuclear factor kappa B kinase subunit beta [K07209; EC 2.7.11.10]
- IKBKG (102967956): inhibitor of nuclear factor kappa B kinase subunit gamma [K07210]
- PTPN11 (102951653): protein tyrosine phosphatase, non-receptor type 11 [K07293; EC 3.1.3.48]
- 102954137: tyrosine-protein phosphatase non-receptor type 11-like [K07293; EC 3.1.3.48]
- ZAP70 (102969244): tyrosine-protein kinase ZAP-70 [K07360; EC 2.7.10.2]
- LAT (102972473): linker for activation of T-cells [K07362]
- KRAS (102957350): KRAS proto-oncogene, GTPase [K07827]
- NRAS (102952980): neuroblastoma RAS viral oncogene homolog [K07828]
- HIF1A (102951241): hypoxia inducible factor 1 alpha subunit [K08268]
- BATF2 (102956594): basic leucine zipper ATF-like transcription factor 2 [K09034]
- BATF (102959453): basic leucine zipper ATF-like transcription factor [K09034]
- BATF3 (102966520): basic leucine zipper ATF-like transcription factor 3 [K09034]
- 102962241: toll-like receptor 2 [K10159]
- 102964242: toll-like receptor 2 [K10159]
- TLR4 (102959529): toll like receptor 4 [K10160]
- TLR9 (102969160): toll like receptor 9 [K10161]
- JAK1 (102960189): Janus kinase 1 [K11217; EC 2.7.10.2]
- STAT1 (102953174): signal transducer and activator of transcription 1 [K11220]
- EML4 (102967307): echinoderm microtubule associated protein like 4 [K15420]
- NFATC2 (102969678): nuclear factor of activated T-cells 2 [K17332]
- NFATC3 (102972106): nuclear factor of activated T-cells 3 [K17333]
